Organism: Sagittula marina. Proteins placed by automatic annotation (unreviewed entries).

Sub-pathway: L-tryptophan from chorismate
Step 1 of 5: anthranilate synthase (EC 4.1.3.27). Genes: trpE (GGQ68_003992, A0A7W6DVY9)
  chorismate + L-glutamine = anthranilate + pyruvate + L-glutamate + H(+) [RHEA:21732]
Step 2 of 5: anthranilate phosphoribosyltransferase (EC 2.4.2.18). Genes: trpD (GGQ68_003138, A0A7W6GT75)
  N-(5-phospho-beta-D-ribosyl)anthranilate + diphosphate = 5-phospho-alpha-D-ribose 1-diphosphate + anthranilate [RHEA:11768]
Step 3 of 5: phosphoribosylanthranilate isomerase (EC 5.3.1.24). Genes: trpF (GGQ68_003285, A0A7W6GSZ3)
  N-(5-phospho-beta-D-ribosyl)anthranilate = 1-(2-carboxyphenylamino)-1-deoxy-D-ribulose 5-phosphate [RHEA:21540]
Step 4 of 5: indole-3-glycerol-phosphate synthase (EC 4.1.1.48). Genes: trpC (GGQ68_003136, A0A7W6GTS6)
  1-(2-carboxyphenylamino)-1-deoxy-D-ribulose 5-phosphate + H(+) = (1S,2R)-1-C-(indol-3-yl)glycerol 3-phosphate + CO2 + H2O [RHEA:23476]
Step 5 of 5: tryptophan synthase (EC 4.2.1.20). Genes: trpA (GGQ68_000701, A0A7W6DJF6), trpB (GGQ68_000711, A0A7W6GR04)
  (1S,2R)-1-C-(indol-3-yl)glycerol 3-phosphate + L-serine = D-glyceraldehyde 3-phosphate + L-tryptophan + H2O [RHEA:10532]

Pathway: L-tryptophan biosynthesis (amino-acid biosynthesis) in Sagittula marina.
